2,3-dihydroxybenzoate biosynthesis in Corynebacterium pseudopelargi
Subsystem of Corynebacterium-Pseudopelargi (paromita98/RECONSTRUCTION-OF-GENOME-SCALE-METABOLIC-MODEL), a genome-scale metabolic model of Corynebacterium pseudopelargi. It holds 3 reactions.

1. Chorismate hydroxymutase, EC 5.4.4.2
   Chorismate <-> Isochorismate  (cytosol)

2. Isochorismate pyruvate-hydrolase, EC 3.3.2.1
   H2O + Isochorismate -> Pyruvate + 2,3-Dihydroxy-2,3-dihydrobenzoate  (cytosol)

3. 2,3-dihydro-2,3-dihydroxybenzoate:NAD+ oxidoreductase, EC 1.3.1.28, 1.1.1.109
   NAD + 2,3-Dihydroxy-2,3-dihydrobenzoate <-> H+ + NADH + 2,3-Dihydroxybenzoate  (cytosol)